Organism: Zoysia pacifica
Source: PlantRegMap (part 18 of 18)

Genes with the motif in their promoter, continued:
Zpz_sc08676.1.g00010.1.am.mk, Zpz_sc01207.1.g00190.1.am.mk, Zpz_sc00004.1.g01130.1.sm.mkhc, Zpz_sc00015.1.g00690.1.sm.mk, Zpz_sc00107.1.g00280.1.am.mkhc, Zpz_sc00897.1.g00200.1.sm.mkhc, Zpz_sc00919.1.g00230.1.am.mkhc, Zpz_sc00180.1.g00160.1.sm.mkhc, Zpz_sc00021.1.g00660.1.sm.mk, Zpz_sc03054.1.g00070.1.am.mk, Zpz_sc00785.1.g00180.1.am.mk, Zpz_sc00226.1.g00170.1.sm.mk, Zpz_sc03737.1.g00050.1.am.mk, Zpz_sc00027.1.g00810.1.sm.mk, Zpz_sc00069.1.g00730.1.am.mk, Zpz_sc00733.1.g00180.1.sm.mkhc, Zpz_sc01018.1.g00030.1.sm.mk, Zpz_sc02159.1.g00040.1.sm.mkhc, Zpz_sc01826.1.g00010.1.sm.mkhc, Zpz_sc00418.1.g00220.1.sm.mkhc, Zpz_sc03925.1.g00020.1.am.mk, Zpz_sc00350.1.g00390.1.sm.mk, Zpz_sc00125.1.g00050.1.am.mk, Zpz_sc00579.1.g00320.1.am.mkhc, Zpz_sc00046.1.g00610.1.sm.mkhc,
Zpz_sc06017.1.g00010.1.am.mk, Zpz_sc00712.1.g00050.1.am.mk, Zpz_sc01345.1.g00080.1.sm.mkhc, Zpz_sc00239.1.g00380.1.sm.mkhc, Zpz_sc02319.1.g00070.1.am.mk, Zpz_sc01049.1.g00050.1.am.mk, Zpz_sc00001.1.g03260.1.am.mk, Zpz_sc01782.1.g00100.1.am.mk, Zpz_sc00954.1.g00110.1.sm.mkhc, Zpz_sc01175.1.g00080.1.am.mk, Zpz_sc00166.1.g00120.1.am.mk, Zpz_sc00168.1.g00540.1.am.mk, Zpz_sc05299.1.g00050.1.sm.mkhc, Zpz_sc04330.1.g00040.1.am.mk, Zpz_sc00199.1.g00020.1.am.mk, Zpz_sc01070.1.g00130.1.am.mk, Zpz_sc01310.1.g00030.1.sm.mkhc, Zpz_sc01406.1.g00060.1.am.mk, Zpz_sc04150.1.g00060.1.am.mkhc, Zpz_sc03539.1.g00020.1.am.mk, Zpz_sc04650.1.g00030.1.am.mk, Zpz_sc01072.1.g00090.1.am.mk, Zpz_sc00644.1.g00270.1.am.mk, Zpz_sc00074.1.g00150.1.am.mk, Zpz_sc00309.1.g00460.1.sm.mk,
Zpz_sc00002.1.g01380.1.am.mk, Zpz_sc02693.1.g00030.1.am.mk, Zpz_sc02732.1.g00060.1.sm.mkhc, Zpz_sc01078.1.g00300.1.sm.mk, Zpz_sc00838.1.g00120.1.am.mk, Zpz_sc02483.1.g00010.1.am.mk, Zpz_sc02889.1.g00050.1.am.mk, Zpz_sc02258.1.g00120.1.sm.mkhc, Zpz_sc02717.1.g00080.1.am.mk, Zpz_sc04668.1.g00030.1.sm.mkhc, Zpz_sc00723.1.g00080.1.sm.mk, Zpz_sc00127.1.g00050.1.sm.mkhc, Zpz_sc01039.1.g00170.1.sm.mk, Zpz_sc01501.1.g00010.1.am.mkhc, Zpz_sc02454.1.g00090.1.am.mk, Zpz_sc02791.1.g00050.1.es.mkhc, Zpz_sc00441.1.g00060.1.sm.mkhc, Zpz_sc01847.1.g00100.1.am.mk, Zpz_sc01134.1.g00200.1.sm.mkhc, Zpz_sc00532.1.g00340.1.sm.mk, Zpz_sc01679.1.g00100.1.am.mkhc, Zpz_sc00016.1.g00150.1.sm.mk, Zpz_sc00315.1.g00070.1.sm.mkhc, Zpz_sc04704.1.g00010.1.am.mk, Zpz_sc02395.1.g00060.1.am.mk,
Zpz_sc02102.1.g00100.1.sm.mkhc, Zpz_sc04215.1.g00010.1.am.mk, Zpz_sc00100.1.g00150.1.am.mk, Zpz_sc00143.1.g00190.1.sm.mk, Zpz_sc00013.1.g00730.1.am.mkhc, Zpz_sc01189.1.g00230.1.sm.mkhc, Zpz_sc00016.1.g00370.1.sm.mk, Zpz_sc02378.1.g00030.1.am.mk, Zpz_sc00242.1.g00200.1.sm.mkhc, Zpz_sc00592.1.g00100.1.sm.mkhc, Zpz_sc04633.1.g00040.1.am.mk, Zpz_sc00097.1.g00370.1.sm.mk, Zpz_sc03019.1.g00010.1.am.mk, Zpz_sc02291.1.g00060.1.sm.mkhc, Zpz_sc01814.1.g00090.1.am.mk, Zpz_sc00194.1.g00200.1.sm.mk, Zpz_sc01734.1.g00110.1.am.mk, Zpz_sc01445.1.g00080.1.am.mk, Zpz_sc00546.1.g00280.1.am.mkhc, Zpz_sc00960.1.g00080.1.am.mk, Zpz_sc00434.1.g00200.1.am.mk, Zpz_sc00834.1.g00040.1.sm.mkhc, Zpz_sc00874.1.g00030.1.am.mk, Zpz_sc01788.1.g00010.1.am.mk, Zpz_sc00244.1.g00160.1.sm.mkhc,
Zpz_sc00238.1.g00360.1.am.mkhc, Zpz_sc01221.1.g00220.1.sm.mk, Zpz_sc01977.1.g00120.1.sm.mk, Zpz_sc03054.1.g00050.1.am.mk, Zpz_sc02452.1.g00110.1.am.mk, Zpz_sc01906.1.g00100.1.am.mk, Zpz_sc00362.1.g00240.1.sm.mkhc, Zpz_sc01750.1.g00020.1.sm.mk, Zpz_sc00584.1.g00340.1.am.mk, Zpz_sc02260.1.g00050.1.am.mk, Zpz_sc05311.1.g00020.1.sm.mk, Zpz_sc00577.1.g00050.1.sm.mk, Zpz_sc00007.1.g01510.1.sm.mkhc, Zpz_sc00103.1.g00500.1.am.mk, Zpz_sc00050.1.g00970.1.sm.mkhc, Zpz_sc04561.1.g00020.1.sm.mkhc, Zpz_sc02692.1.g00050.1.sm.mkhc, Zpz_sc02065.1.g00030.1.am.mkhc, Zpz_sc00089.1.g00090.1.am.mkhc, Zpz_sc04538.1.g00020.1.am.mk, Zpz_sc00016.1.g00500.1.sm.mk, Zpz_sc01257.1.g00040.1.sm.mk, Zpz_sc00361.1.g00360.1.sm.mk, Zpz_sc00838.1.g00270.1.sm.mkhc, Zpz_sc02752.1.g00060.1.sm.mkhc,
Zpz_sc01831.1.g00010.1.am.mk, Zpz_sc00013.1.g00260.1.am.mk, Zpz_sc00411.1.g00040.1.am.mk, Zpz_sc00090.1.g00820.1.am.mk, Zpz_sc06445.1.g00010.1.am.mk, Zpz_sc01003.1.g00290.1.sm.mkhc, Zpz_sc01289.1.g00110.1.am.mk, Zpz_sc01284.1.g00030.1.am.mkhc, Zpz_sc03030.1.g00020.1.am.mk, Zpz_sc00465.1.g00240.1.sm.mkhc, Zpz_sc00506.1.g00080.1.am.mkhc, Zpz_sc00878.1.g00280.1.es.mkhc, Zpz_sc00430.1.g00100.1.am.mk, Zpz_sc02524.1.g00020.1.sm.mk, Zpz_sc00373.1.g00300.1.am.mk, Zpz_sc02795.1.g00020.1.sm.mkhc, Zpz_sc02563.1.g00110.1.am.mk, Zpz_sc00201.1.g00080.1.am.mk, Zpz_sc00827.1.g00050.1.am.mk, Zpz_sc01028.1.g00020.1.sm.mkhc, Zpz_sc04851.1.g00030.1.am.mk, Zpz_sc00525.1.g00080.1.am.mk, Zpz_sc02572.1.g00090.1.sm.mk, Zpz_sc01461.1.g00020.1.am.mk, Zpz_sc03382.1.g00010.1.am.mk,
Zpz_sc00020.1.g01160.1.am.mk, Zpz_sc01088.1.g00210.1.sm.mkhc, Zpz_sc00241.1.g00150.1.am.mk, Zpz_sc01596.1.g00050.1.am.mk, Zpz_sc00495.1.g00040.1.am.mk, Zpz_sc00912.1.g00270.1.am.mk, Zpz_sc03525.1.g00010.1.sm.mkhc, Zpz_sc00007.1.g01060.1.sm.mkhc, Zpz_sc01747.1.g00050.1.am.mk, Zpz_sc00432.1.g00020.1.sm.mk, Zpz_sc00461.1.g00320.1.sm.mkhc, Zpz_sc00725.1.g00050.1.am.mk, Zpz_sc02268.1.g00040.1.am.mk, Zpz_sc01072.1.g00010.1.am.mk, Zpz_sc00394.1.g00150.1.sm.mkhc, Zpz_sc00336.1.g00070.1.sm.mkhc, Zpz_sc01525.1.g00010.1.am.mk, Zpz_sc02558.1.g00060.1.sm.mk, Zpz_sc00009.1.g00030.1.am.mk, Zpz_sc00001.1.g00480.1.sm.mk, Zpz_sc01330.1.g00040.1.am.mk, Zpz_sc06043.1.g00020.1.am.mk, Zpz_sc01132.1.g00050.1.sm.mk, Zpz_sc04412.1.g00020.1.am.mkhc, Zpz_sc02237.1.g00040.1.sm.mkhc,
Zpz_sc02100.1.g00060.1.am.mk, Zpz_sc00120.1.g00020.1.am.mk, Zpz_sc00088.1.g00350.1.am.mk, Zpz_sc01503.1.g00070.1.sm.mk, Zpz_sc00224.1.g00100.1.am.mk, Zpz_sc07452.1.g00010.1.am.mk, Zpz_sc03455.1.g00080.1.am.mk, Zpz_sc00086.1.g00430.1.am.mk, Zpz_sc01292.1.g00070.1.am.mk, Zpz_sc03873.1.g00050.1.sm.mkhc, Zpz_sc05176.1.g00020.1.am.mk, Zpz_sc00585.1.g00300.1.am.mk, Zpz_sc00598.1.g00260.1.sm.mk, Zpz_sc00652.1.g00320.1.am.mkhc, Zpz_sc00778.1.g00100.1.am.mk, Zpz_sc01511.1.g00120.1.am.mk, Zpz_sc00091.1.g00220.1.am.mk, Zpz_sc01770.1.g00140.1.sm.mk, Zpz_sc00459.1.g00060.1.sm.mkhc, Zpz_sc03110.1.g00040.1.sm.mkhc, Zpz_sc00579.1.g00050.1.am.mk, Zpz_sc06206.1.g00030.1.sm.mk, Zpz_sc00797.1.g00250.1.sm.mkhc, Zpz_sc01703.1.g00110.1.am.mk, Zpz_sc00491.1.g00210.1.am.mk,
Zpz_sc02218.1.g00040.1.sm.mkhc, Zpz_sc01092.1.g00190.1.sm.mk, Zpz_sc03002.1.g00020.1.sm.mk, Zpz_sc00130.1.g00500.1.sm.mk, Zpz_sc00299.1.g00190.1.am.mk, Zpz_sc00380.1.g00140.1.am.mk, Zpz_sc04408.1.g00030.1.sm.mkhc, Zpz_sc01443.1.g00050.1.sm.mkhc, Zpz_sc01858.1.g00030.1.sm.mkhc, Zpz_sc03523.1.g00040.1.sm.mk, Zpz_sc00108.1.g00490.1.am.mk, Zpz_sc01007.1.g00020.1.am.mk, Zpz_sc01264.1.g00150.1.sm.mk, Zpz_sc00004.1.g00700.1.sm.mkhc, Zpz_sc00174.1.g00480.1.sm.mkhc, Zpz_sc02013.1.g00060.1.am.mk, Zpz_sc02202.1.g00050.1.sm.mkhc, Zpz_sc00001.1.g02480.1.am.mk, Zpz_sc00265.1.g00150.1.am.mk, Zpz_sc01725.1.g00050.1.sm.mkhc, Zpz_sc00966.1.g00310.1.am.mk, Zpz_sc00313.1.g00220.1.sm.mkhc, Zpz_sc02161.1.g00020.1.am.mk, Zpz_sc02076.1.g00010.1.am.mk, Zpz_sc00851.1.g00040.1.am.mk,
Zpz_sc00700.1.g00020.1.am.mkhc, Zpz_sc01322.1.g00190.1.am.mkhc, Zpz_sc01608.1.g00060.1.sm.mk, Zpz_sc00003.1.g00330.1.sm.mk, Zpz_sc04734.1.g00010.1.sm.mk, Zpz_sc01219.1.g00080.1.sm.mk, Zpz_sc00775.1.g00010.1.am.mk, Zpz_sc02210.1.g00060.1.sm.mk, Zpz_sc00986.1.g00300.1.sm.mk, Zpz_sc02126.1.g00080.1.am.mk, Zpz_sc03363.1.g00030.1.am.mk, Zpz_sc00869.1.g00110.1.sm.mk, Zpz_sc00002.1.g00430.1.am.mk, Zpz_sc01416.1.g00020.1.am.mk, Zpz_sc00620.1.g00270.1.am.mk, Zpz_sc01577.1.g00150.1.sm.mk, Zpz_sc00377.1.g00050.1.sm.mkhc, Zpz_sc01894.1.g00170.1.sm.mkhc, Zpz_sc00653.1.g00110.1.am.mk, Zpz_sc00074.1.g00540.1.am.mkhc, Zpz_sc10890.1.g00020.1.am.mk, Zpz_sc01625.1.g00090.1.sm.mkhc, Zpz_sc00675.1.g00230.1.sm.mkhc, Zpz_sc02540.1.g00010.1.am.mk, Zpz_sc00150.1.g00240.1.sm.mk,
Zpz_sc00451.1.g00060.1.am.mk, Zpz_sc02510.1.g00060.1.am.mk, Zpz_sc01485.1.g00030.1.am.mk, Zpz_sc00001.1.g00490.1.sm.mkhc, Zpz_sc04482.1.g00020.1.am.mk, Zpz_sc03663.1.g00020.1.sm.mk, Zpz_sc00614.1.g00080.1.am.mk, Zpz_sc02365.1.g00020.1.am.mk, Zpz_sc00763.1.g00100.1.sm.mkhc, Zpz_sc02503.1.g00020.1.sm.mkhc, Zpz_sc00596.1.g00090.1.am.mk, Zpz_sc01039.1.g00150.1.sm.mk, Zpz_sc02074.1.g00090.1.sm.mkhc, Zpz_sc03259.1.g00070.1.sm.mkhc, Zpz_sc00171.1.g00640.1.sm.mkhc, Zpz_sc04521.1.g00010.1.am.mk, Zpz_sc01443.1.g00140.1.sm.mkhc, Zpz_sc00254.1.g00350.1.am.mk, Zpz_sc00303.1.g00150.1.am.mk, Zpz_sc00034.1.g00770.1.sm.mk, Zpz_sc01560.1.g00020.1.sm.mkhc, Zpz_sc03600.1.g00010.1.am.mk, Zpz_sc01079.1.g00020.1.am.mkhc, Zpz_sc00365.1.g00330.1.am.mk, Zpz_sc00146.1.g00580.1.sm.mkhc,
Zpz_sc01246.1.g00100.1.am.mk, Zpz_sc00410.1.g00220.1.sm.mk, Zpz_sc03059.1.g00060.1.am.mk, Zpz_sc03238.1.g00060.1.sm.mk, Zpz_sc04588.1.g00020.1.am.mkhc, Zpz_sc01309.1.g00060.1.sm.mkhc, Zpz_sc02028.1.g00050.1.am.mkhc, Zpz_sc01849.1.g00090.1.sm.mkhc, Zpz_sc02670.1.g00080.1.sm.mkhc, Zpz_sc00462.1.g00200.1.am.mk, Zpz_sc03057.1.g00020.1.sm.mkhc, Zpz_sc00386.1.g00070.1.sm.mkhc, Zpz_sc00717.1.g00090.1.sm.mkhc, Zpz_sc00822.1.g00110.1.am.mkhc, Zpz_sc01559.1.g00010.1.am.mk, Zpz_sc07493.1.g00020.1.am.mk, Zpz_sc02646.1.g00030.1.am.mk, Zpz_sc01723.1.g00080.1.sm.mkhc, Zpz_sc00002.1.g01300.1.am.mkhc, Zpz_sc00591.1.g00260.1.sm.mkhc, Zpz_sc00107.1.g00600.1.am.mk, Zpz_sc00373.1.g00130.1.sm.mk, Zpz_sc03621.1.g00040.1.sm.mkhc, Zpz_sc00274.1.g00070.1.sm.mk, Zpz_sc00851.1.g00160.1.sm.mkhc,
Zpz_sc02296.1.g00120.1.am.mk, Zpz_sc00260.1.g00150.1.sm.mk, Zpz_sc01643.1.g00010.1.am.mk, Zpz_sc00079.1.g00480.1.sm.mkhc, Zpz_sc00250.1.g00070.1.am.mk, Zpz_sc00495.1.g00210.1.am.mk, Zpz_sc00375.1.g00460.1.am.mk, Zpz_sc00435.1.g00140.1.am.mk, Zpz_sc01455.1.g00160.1.sm.mk, Zpz_sc00196.1.g00280.1.sm.mk, Zpz_sc00095.1.g00500.1.sm.mkhc, Zpz_sc00666.1.g00130.1.am.mkhc, Zpz_sc00543.1.g00130.1.am.mk, Zpz_sc03103.1.g00080.1.sm.mkhc, Zpz_sc00588.1.g00160.1.sm.mkhc, Zpz_sc00130.1.g00070.1.am.mk, Zpz_sc00421.1.g00390.1.sm.mkhc, Zpz_sc00529.1.g00170.1.am.mk, Zpz_sc06683.1.g00010.1.am.mkhc, Zpz_sc00730.1.g00100.1.am.mk, Zpz_sc03085.1.g00100.1.am.mk, Zpz_sc02953.1.g00020.1.es.mkhc, Zpz_sc00032.1.g00450.1.sm.mk, Zpz_sc05359.1.g00020.1.am.mk, Zpz_sc00982.1.g00140.1.sm.mk,
Zpz_sc00024.1.g00330.1.sm.mkhc, Zpz_sc00241.1.g00190.1.am.mk, Zpz_sc00557.1.g00210.1.am.mk, Zpz_sc00043.1.g00160.1.am.mkhc, Zpz_sc00192.1.g00230.1.sm.mk, Zpz_sc01121.1.g00190.1.am.mk, Zpz_sc03428.1.g00010.1.am.mk, Zpz_sc00421.1.g00310.1.am.mk, Zpz_sc00063.1.g00420.1.am.mk, Zpz_sc00753.1.g00020.1.sm.mk, Zpz_sc01713.1.g00090.1.am.mk, Zpz_sc03206.1.g00070.1.sm.mk, Zpz_sc00713.1.g00270.1.am.mk, Zpz_sc02471.1.g00020.1.es.mkhc, Zpz_sc01254.1.g00050.1.sm.mk, Zpz_sc00706.1.g00010.1.am.mk, Zpz_sc05014.1.g00020.1.am.mk, Zpz_sc04009.1.g00020.1.sm.mk, Zpz_sc00495.1.g00060.1.sm.mkhc, Zpz_sc04151.1.g00020.1.sm.mk, Zpz_sc00045.1.g00170.1.am.mkhc, Zpz_sc02060.1.g00060.1.sm.mkhc, Zpz_sc00072.1.g00250.1.sm.mkhc, Zpz_sc04897.1.g00040.1.am.mk, Zpz_sc01032.1.g00100.1.sm.mk,
Zpz_sc00092.1.g00280.1.sm.mk, Zpz_sc00206.1.g00110.1.sm.mk, Zpz_sc02054.1.g00050.1.sm.mk, Zpz_sc04012.1.g00010.1.sm.mkhc, Zpz_sc00039.1.g00620.1.sm.mkhc, Zpz_sc01011.1.g00140.1.am.mkhc, Zpz_sc00935.1.g00230.1.am.mk, Zpz_sc02084.1.g00060.1.am.mkhc, Zpz_sc00980.1.g00090.1.am.mk, Zpz_sc00104.1.g00260.1.sm.mk, Zpz_sc00545.1.g00140.1.sm.mkhc, Zpz_sc01951.1.g00090.1.sm.mk, Zpz_sc01822.1.g00010.1.am.mk, Zpz_sc01300.1.g00030.1.sm.mkhc, Zpz_sc02812.1.g00090.1.am.mk, Zpz_sc05382.1.g00010.1.am.mk, Zpz_sc02830.1.g00040.1.am.mkhc, Zpz_sc01624.1.g00020.1.sm.mk, Zpz_sc01237.1.g00030.1.am.mk, Zpz_sc00376.1.g00160.1.sm.mk, Zpz_sc00017.1.g01460.1.am.mk, Zpz_sc00086.1.g00060.1.am.mk, Zpz_sc05258.1.g00030.1.sm.mk, Zpz_sc02678.1.g00090.1.sm.mk, Zpz_sc00877.1.g00100.1.sm.mkhc,
Zpz_sc00738.1.g00130.1.am.mk, Zpz_sc00031.1.g00360.1.sm.mk, Zpz_sc00629.1.g00100.1.am.mk, Zpz_sc02306.1.g00110.1.am.mk, Zpz_sc00145.1.g00320.1.sm.mk, Zpz_sc00364.1.g00040.1.sm.mk, Zpz_sc00035.1.g00430.1.sm.mkhc, Zpz_sc01101.1.g00220.1.sm.mk, Zpz_sc00131.1.g00130.1.am.mk, Zpz_sc00169.1.g00140.1.am.mk, Zpz_sc00167.1.g00130.1.am.mk, Zpz_sc01697.1.g00070.1.am.mkhc, Zpz_sc00143.1.g00540.1.sm.mkhc, Zpz_sc02627.1.g00020.1.sm.mkhc, Zpz_sc02927.1.g00040.1.sm.mkhc, Zpz_sc01606.1.g00100.1.sm.mk, Zpz_sc00168.1.g00430.1.sm.mk, Zpz_sc01721.1.g00180.1.am.mk, Zpz_sc00259.1.g00040.1.sm.mkhc, Zpz_sc00174.1.g00230.1.sm.mkhc, Zpz_sc00621.1.g00250.1.sm.mk, Zpz_sc00476.1.g00190.1.sm.mkhc, Zpz_sc00406.1.g00080.1.sm.mk, Zpz_sc01431.1.g00210.1.sm.mkhc, Zpz_sc02686.1.g00080.1.sm.mkhc,
Zpz_sc00780.1.g00310.1.am.mk, Zpz_sc02825.1.g00030.1.sm.mkhc, Zpz_sc00337.1.g00290.1.sm.mkhc, Zpz_sc03823.1.g00020.1.sm.mkhc, Zpz_sc04139.1.g00030.1.am.mk, Zpz_sc06412.1.g00010.1.sm.mkhc, Zpz_sc01109.1.g00110.1.sm.mkhc, Zpz_sc02240.1.g00010.1.sm.mk, Zpz_sc03540.1.g00050.1.am.mk, Zpz_sc01211.1.g00090.1.sm.mk, Zpz_sc00010.1.g00260.1.am.mk, Zpz_sc00002.1.g01740.1.am.mk, Zpz_sc00172.1.g00140.1.am.mk, Zpz_sc00079.1.g00160.1.sm.mkhc, Zpz_sc00337.1.g00340.1.sm.mk, Zpz_sc01606.1.g00090.1.sm.mk, Zpz_sc00090.1.g00460.1.sm.mkhc, Zpz_sc00174.1.g00010.1.sm.mk, Zpz_sc00077.1.g00060.1.sm.mk, Zpz_sc00273.1.g00260.1.am.mk, Zpz_sc04661.1.g00010.1.am.mk, Zpz_sc01092.1.g00180.1.am.mk, Zpz_sc03306.1.g00060.1.sm.mkhc, Zpz_sc06001.1.g00020.1.sm.mk, Zpz_sc00565.1.g00240.1.am.mk,
Zpz_sc00398.1.g00350.1.sm.mkhc, Zpz_sc05021.1.g00010.1.sm.mk, Zpz_sc05835.1.g00030.1.sm.mk, Zpz_sc01770.1.g00060.1.sm.mkhc, Zpz_sc00375.1.g00330.1.sm.mkhc, Zpz_sc00075.1.g00180.1.am.mk, Zpz_sc00438.1.g00260.1.es.mkhc, Zpz_sc01844.1.g00020.1.am.mk, Zpz_sc01064.1.g00210.1.am.mk, Zpz_sc02676.1.g00070.1.sm.mk, Zpz_sc00024.1.g00440.1.sm.mkhc, Zpz_sc01420.1.g00040.1.sm.mk, Zpz_sc00417.1.g00070.1.sm.mkhc, Zpz_sc00120.1.g00680.1.sm.mkhc, Zpz_sc00237.1.g00400.1.am.mk, Zpz_sc00919.1.g00180.1.sm.mk, Zpz_sc01232.1.g00110.1.am.mk, Zpz_sc04956.1.g00030.1.am.mk, Zpz_sc08628.1.g00010.1.am.mk, Zpz_sc03070.1.g00030.1.am.mk, Zpz_sc00940.1.g00120.1.sm.mkhc, Zpz_sc01469.1.g00050.1.sm.mkhc, Zpz_sc02980.1.g00010.1.sm.mkhc, Zpz_sc00365.1.g00320.1.am.mk, Zpz_sc00032.1.g00760.1.sm.mkhc,
Zpz_sc06278.1.g00030.1.sm.mk, Zpz_sc00788.1.g00030.1.sm.mkhc, Zpz_sc03364.1.g00010.1.sm.mkhc, Zpz_sc01229.1.g00140.1.am.mk, Zpz_sc01330.1.g00030.1.sm.mk, Zpz_sc00007.1.g01640.1.sm.mkhc, Zpz_sc01192.1.g00060.1.am.mk, Zpz_sc01012.1.g00060.1.am.mk, Zpz_sc01612.1.g00150.1.am.mk, Zpz_sc00053.1.g00130.1.sm.mkhc, Zpz_sc00935.1.g00040.1.sm.mkhc, Zpz_sc00123.1.g00120.1.am.mk, Zpz_sc00055.1.g00410.1.sm.mk, Zpz_sc00378.1.g00160.1.sm.mk, Zpz_sc04225.1.g00020.1.am.mk, Zpz_sc00768.1.g00010.1.am.mk, Zpz_sc03334.1.g00010.1.sm.mkhc, Zpz_sc01323.1.g00030.1.sm.mk, Zpz_sc01694.1.g00160.1.sm.mk, Zpz_sc00036.1.g00270.1.sm.mkhc, Zpz_sc03062.1.g00040.1.sm.mkhc, Zpz_sc00633.1.g00100.1.am.mk, Zpz_sc00476.1.g00010.1.sm.mkhc, Zpz_sc00003.1.g01180.1.am.mk, Zpz_sc00466.1.g00060.1.sm.mkhc,
Zpz_sc00158.1.g00350.1.sm.mk, Zpz_sc00690.1.g00200.1.sm.mkhc, Zpz_sc04515.1.g00050.1.sm.mkhc, Zpz_sc00015.1.g00390.1.sm.mk, Zpz_sc00843.1.g00270.1.am.mkhc, Zpz_sc00278.1.g00420.1.sm.mkhc, Zpz_sc00866.1.g00110.1.am.mkhc, Zpz_sc01042.1.g00270.1.am.mk, Zpz_sc00564.1.g00120.1.am.mk, Zpz_sc00349.1.g00320.1.am.mk, Zpz_sc00195.1.g00210.1.am.mk, Zpz_sc00274.1.g00080.1.sm.mkhc, Zpz_sc01932.1.g00050.1.sm.mk, Zpz_sc00161.1.g00300.1.sm.mkhc, Zpz_sc00050.1.g00870.1.am.mk, Zpz_sc00301.1.g00100.1.am.mk, Zpz_sc00035.1.g00040.1.sm.mk, Zpz_sc02455.1.g00020.1.sm.mk, Zpz_sc00260.1.g00240.1.sm.mkhc, Zpz_sc00487.1.g00070.1.am.mk, Zpz_sc01388.1.g00050.1.sm.mkhc, Zpz_sc00443.1.g00240.1.sm.mkhc, Zpz_sc04679.1.g00020.1.sm.mk, Zpz_sc00565.1.g00190.1.sm.mkhc, Zpz_sc02581.1.g00110.1.sm.mk,
Zpz_sc03539.1.g00070.1.sm.mkhc, Zpz_sc00838.1.g00310.1.am.mk, Zpz_sc04400.1.g00030.1.am.mk, Zpz_sc03222.1.g00010.1.am.mk, Zpz_sc02458.1.g00090.1.am.mkhc, Zpz_sc00712.1.g00220.1.sm.mkhc, Zpz_sc00919.1.g00170.1.am.mk, Zpz_sc01959.1.g00040.1.am.mk, Zpz_sc00090.1.g00290.1.sm.mk, Zpz_sc00733.1.g00210.1.am.mk, Zpz_sc00275.1.g00400.1.am.mk, Zpz_sc05219.1.g00010.1.am.mk, Zpz_sc02487.1.g00010.1.am.mk, Zpz_sc00443.1.g00280.1.sm.mkhc, Zpz_sc01360.1.g00080.1.sm.mkhc, Zpz_sc02310.1.g00010.1.sm.mkhc, Zpz_sc00529.1.g00300.1.sm.mk, Zpz_sc01723.1.g00190.1.sm.mk, Zpz_sc00973.1.g00050.1.sm.mk, Zpz_sc00588.1.g00140.1.am.mk, Zpz_sc02597.1.g00060.1.am.mk, Zpz_sc00530.1.g00120.1.sm.mk, Zpz_sc02235.1.g00120.1.sm.mkhc, Zpz_sc05659.1.g00020.1.am.mk, Zpz_sc00067.1.g00270.1.sm.mk,
Zpz_sc03942.1.g00050.1.sm.mk, Zpz_sc01543.1.g00080.1.sm.mkhc, Zpz_sc02358.1.g00040.1.am.mk, Zpz_sc00255.1.g00030.1.sm.mkhc, Zpz_sc00020.1.g00030.1.am.mk, Zpz_sc00373.1.g00070.1.sm.mkhc, Zpz_sc06628.1.g00010.1.am.mk, Zpz_sc00063.1.g00310.1.am.mk, Zpz_sc00851.1.g00120.1.sm.mkhc, Zpz_sc01335.1.g00070.1.am.mk, Zpz_sc03262.1.g00060.1.sm.mk, Zpz_sc00628.1.g00060.1.am.mk, Zpz_sc00771.1.g00190.1.sm.mk, Zpz_sc02438.1.g00020.1.sm.mk, Zpz_sc05949.1.g00020.1.sm.mk, Zpz_sc00158.1.g00450.1.am.mk, Zpz_sc02738.1.g00040.1.am.mk, Zpz_sc00056.1.g00230.1.sm.mk, Zpz_sc00363.1.g00420.1.sm.mkhc, Zpz_sc02643.1.g00030.1.sm.mk, Zpz_sc01275.1.g00190.1.am.mk, Zpz_sc04209.1.g00020.1.sm.mkhc, Zpz_sc01313.1.g00110.1.am.mk, Zpz_sc00007.1.g01300.1.am.mk, Zpz_sc04659.1.g00020.1.am.mk,
Zpz_sc01483.1.g00090.1.am.mk, Zpz_sc06383.1.g00020.1.am.mk, Zpz_sc01762.1.g00110.1.sm.mk, Zpz_sc00505.1.g00070.1.am.mk, Zpz_sc00042.1.g00280.1.sm.mk, Zpz_sc00654.1.g00060.1.sm.mkhc, Zpz_sc00224.1.g00200.1.sm.mkhc, Zpz_sc00192.1.g00210.1.sm.mk, Zpz_sc00687.1.g00210.1.am.mk, Zpz_sc01902.1.g00010.1.am.mk, Zpz_sc00315.1.g00020.1.sm.mkhc, Zpz_sc00042.1.g00440.1.am.mk, Zpz_sc01172.1.g00070.1.sm.mkhc, Zpz_sc02796.1.g00010.1.sm.mk, Zpz_sc00187.1.g00540.1.am.mkhc, Zpz_sc00680.1.g00140.1.am.mk, Zpz_sc00235.1.g00510.1.sm.mkhc, Zpz_sc00124.1.g00220.1.sm.mkhc, Zpz_sc01106.1.g00050.1.am.mk, Zpz_sc01109.1.g00150.1.am.mk, Zpz_sc00122.1.g00200.1.sm.mkhc, Zpz_sc00511.1.g00020.1.sm.mk, Zpz_sc00130.1.g00270.1.sm.mkhc, Zpz_sc01790.1.g00060.1.am.mk, Zpz_sc01167.1.g00040.1.am.mk,
Zpz_sc04110.1.g00020.1.am.mk, Zpz_sc02788.1.g00020.1.sm.mk, Zpz_sc01217.1.g00100.1.am.mk, Zpz_sc03897.1.g00090.1.sm.mkhc, Zpz_sc00475.1.g00200.1.am.mk, Zpz_sc00124.1.g00600.1.sm.mk, Zpz_sc03442.1.g00020.1.am.mk, Zpz_sc03273.1.g00050.1.sm.mkhc, Zpz_sc01928.1.g00090.1.am.mk, Zpz_sc02173.1.g00120.1.sm.mk, Zpz_sc09337.1.g00010.1.am.mk, Zpz_sc00644.1.g00200.1.am.mkhc, Zpz_sc03065.1.g00030.1.sm.mkhc, Zpz_sc01072.1.g00030.1.sm.mk, Zpz_sc00281.1.g00190.1.am.mk, Zpz_sc01449.1.g00020.1.am.mk, Zpz_sc00274.1.g00130.1.sm.mkhc, Zpz_sc00160.1.g00130.1.sm.mkhc, Zpz_sc00638.1.g00050.1.sm.mk, Zpz_sc00659.1.g00280.1.sm.mkhc, Zpz_sc00306.1.g00040.1.sm.mkhc, Zpz_sc01485.1.g00150.1.sm.mk, Zpz_sc00779.1.g00090.1.am.mkhc, Zpz_sc00713.1.g00120.1.sm.mkhc, Zpz_sc00797.1.g00180.1.am.mk,
Zpz_sc02351.1.g00020.1.am.mk, Zpz_sc01296.1.g00160.1.sm.mk, Zpz_sc00787.1.g00010.1.am.mk, Zpz_sc00461.1.g00240.1.am.mk, Zpz_sc00245.1.g00100.1.sm.mk, Zpz_sc00024.1.g00070.1.am.mk, Zpz_sc02044.1.g00030.1.am.mk, Zpz_sc00171.1.g00200.1.sm.mkhc, Zpz_sc03347.1.g00020.1.sm.mkhc, Zpz_sc02479.1.g00090.1.am.mk, Zpz_sc00580.1.g00100.1.sm.mkhc, Zpz_sc03628.1.g00040.1.am.mk, Zpz_sc00137.1.g00380.1.sm.mk, Zpz_sc01278.1.g00020.1.am.mkhc, Zpz_sc00046.1.g00740.1.sm.mk, Zpz_sc00826.1.g00110.1.am.mk, Zpz_sc01217.1.g00090.1.am.mk, Zpz_sc00517.1.g00290.1.sm.mkhc, Zpz_sc01129.1.g00060.1.sm.mk, Zpz_sc00008.1.g00050.1.sm.mk, Zpz_sc03399.1.g00090.1.am.mk, Zpz_sc00090.1.g00550.1.am.mk, Zpz_sc00461.1.g00080.1.am.mk, Zpz_sc04102.1.g00010.1.am.mk, Zpz_sc01496.1.g00020.1.am.mk,
Zpz_sc00470.1.g00110.1.sm.mkhc, Zpz_sc02118.1.g00040.1.sm.mkhc, Zpz_sc01375.1.g00010.1.am.mk, Zpz_sc01173.1.g00100.1.am.mk, Zpz_sc00361.1.g00080.1.sm.mkhc, Zpz_sc00396.1.g00130.1.am.mk, Zpz_sc02562.1.g00060.1.sm.mk, Zpz_sc01265.1.g00030.1.am.mk, Zpz_sc00522.1.g00180.1.am.mk, Zpz_sc00053.1.g00630.1.am.mk, Zpz_sc00607.1.g00220.1.am.mk, Zpz_sc01720.1.g00070.1.sm.mkhc, Zpz_sc00518.1.g00240.1.sm.mk, Zpz_sc01894.1.g00130.1.am.mk, Zpz_sc02144.1.g00120.1.sm.mk, Zpz_sc01178.1.g00150.1.sm.mkhc, Zpz_sc00240.1.g00080.1.sm.mk, Zpz_sc01160.1.g00190.1.sm.mk, Zpz_sc03573.1.g00030.1.sm.mkhc, Zpz_sc01458.1.g00180.1.am.mk, Zpz_sc01429.1.g00090.1.am.mkhc, Zpz_sc02378.1.g00040.1.am.mk, Zpz_sc00018.1.g00260.1.sm.mkhc, Zpz_sc00644.1.g00150.1.sm.mk, Zpz_sc00891.1.g00180.1.sm.mk,
Zpz_sc03014.1.g00020.1.sm.mkhc, Zpz_sc00169.1.g00110.1.sm.mkhc, Zpz_sc01623.1.g00010.1.sm.mkhc, Zpz_sc01135.1.g00140.1.sm.mk, Zpz_sc03013.1.g00040.1.sm.mkhc, Zpz_sc00017.1.g01120.1.am.mkhc, Zpz_sc00530.1.g00270.1.am.mkhc, Zpz_sc02518.1.g00010.1.am.mkhc, Zpz_sc00760.1.g00350.1.sm.mkhc, Zpz_sc00035.1.g00020.1.am.mk, Zpz_sc06093.1.g00010.1.am.mk, Zpz_sc02616.1.g00020.1.am.mk, Zpz_sc00646.1.g00080.1.sm.mk, Zpz_sc05297.1.g00020.1.am.mk, Zpz_sc00413.1.g00110.1.am.mk, Zpz_sc00787.1.g00070.1.am.mkhc, Zpz_sc01567.1.g00070.1.am.mk, Zpz_sc02400.1.g00150.1.am.mk, Zpz_sc00760.1.g00030.1.am.mk, Zpz_sc00289.1.g00360.1.es.mkhc, Zpz_sc03102.1.g00030.1.am.mkhc, Zpz_sc03737.1.g00030.1.am.mk, Zpz_sc01724.1.g00070.1.am.mk, Zpz_sc00209.1.g00310.1.sm.mkhc, Zpz_sc00043.1.g00280.1.es.mkhc,
Zpz_sc03970.1.g00040.1.am.mk, Zpz_sc02339.1.g00110.1.sm.mkhc, Zpz_sc00375.1.g00510.1.am.mk, Zpz_sc02197.1.g00010.1.am.mk, Zpz_sc01679.1.g00070.1.sm.mk, Zpz_sc01087.1.g00090.1.am.mk, Zpz_sc00127.1.g00320.1.sm.mkhc, Zpz_sc02958.1.g00020.1.sm.mk, Zpz_sc00124.1.g00360.1.sm.mkhc, Zpz_sc01072.1.g00060.1.sm.mkhc, Zpz_sc00113.1.g00670.1.sm.mkhc, Zpz_sc03669.1.g00020.1.sm.mk, Zpz_sc04701.1.g00020.1.am.mk, Zpz_sc00104.1.g00300.1.sm.mk, Zpz_sc00465.1.g00180.1.am.mk, Zpz_sc00854.1.g00150.1.am.mk, Zpz_sc00569.1.g00080.1.am.mk, Zpz_sc02277.1.g00070.1.sm.mkhc, Zpz_sc01038.1.g00120.1.am.mkhc, Zpz_sc00889.1.g00140.1.sm.mkhc, Zpz_sc00188.1.g00020.1.sm.mk, Zpz_sc00889.1.g00310.1.sm.mkhc, Zpz_sc00130.1.g00630.1.am.mk, Zpz_sc01525.1.g00040.1.am.mkhc, Zpz_sc01729.1.g00060.1.sm.mk,
Zpz_sc00821.1.g00060.1.am.mkhc, Zpz_sc01369.1.g00120.1.sm.mk, Zpz_sc03765.1.g00030.1.am.mk

Regulon: Zpz_sc02755.1.g00070.1.am.mk targets
